Organism: Xanthomonas albilineans GPE PC73. Proteins placed by automatic annotation (unreviewed entries).

Member: glycine hydroxymethyltransferase (EC 2.1.2.1). Genes: glyA (XALc_2843, D2UG09)
  (6R)-5,10-methylene-5,6,7,8-tetrahydrofolate + glycine + H2O = (6S)-5,6,7,8-tetrahydrofolate + L-serine [RHEA:15481]
Member: methylenetetrahydrofolate reductase (NADH) (EC 1.5.1.54); methylenetetrahydrofolate reductase [NAD(P)H] (EC 1.5.1.20). Genes: metF (XALc_2802, D2UFW8)
  (6S)-5-methyl-5,6,7,8-tetrahydrofolate + NAD(+) = (6R)-5,10-methylene-5,6,7,8-tetrahydrofolate + NADH + H(+) [RHEA:19821]
Member: methenyltetrahydrofolate cyclohydrolase (EC 3.5.4.9); methylenetetrahydrofolate dehydrogenase (NADP(+)) (EC 1.5.1.5). Genes: folD (XALc_1581, D2UAL4)
  (6R)-5,10-methenyltetrahydrofolate + H2O = (6R)-10-formyltetrahydrofolate + H(+) [RHEA:23700]
  (6R)-5,10-methylene-5,6,7,8-tetrahydrofolate + NADP(+) = (6R)-5,10-methenyltetrahydrofolate + NADPH [RHEA:22812]

Pathway: tetrahydrofolate interconversion (one-carbon metabolism) in Xanthomonas albilineans GPE PC73.
